XMP biosynthesis via de novo pathway in Marichromatium purpuratum 984

Class: Purine metabolism. Proteins placed by automatic annotation (unreviewed entries).

Sub-pathway: XMP from IMP
Step 1 of 1: IMP dehydrogenase (EC 1.1.1.205). Genes: guaB (MARPU_13040, W0E568)
  IMP + NAD(+) + H2O = XMP + NADH + H(+) [RHEA:11708]
